Organism: Bifidobacterium aemilianum. Proteins placed by automatic annotation (unreviewed entries).

Sub-pathway: L-valine from pyruvate
Step 1 of 4: acetolactate synthase (EC 2.2.1.6). Genes: CRD60_06495 (A0A366K6W1), CRD60_06490 (A0A366K8C9)
  2 pyruvate + H(+) = (2S)-2-acetolactate + CO2 [RHEA:25249]
Step 2 of 4: ketol-acid reductoisomerase (NADP(+)) (EC 1.1.1.86); ketol-acid reductoisomerase [NAD(P)(+)] (EC 1.1.1.383). Genes: ilvC (CRD60_04340, A0A366K830)
  (2R)-2,3-dihydroxy-3-methylbutanoate + NADP(+) = (2S)-2-acetolactate + NADPH + H(+) [RHEA:22068]
  (2R,3R)-2,3-dihydroxy-3-methylpentanoate + NADP(+) = (S)-2-ethyl-2-hydroxy-3-oxobutanoate + NADPH + H(+) [RHEA:13493]
Step 3 of 4: dihydroxy-acid dehydratase (EC 4.2.1.9). Genes: ilvD (CRD60_00780, A0A366K9N4)
  (2R,3R)-2,3-dihydroxy-3-methylpentanoate = (S)-3-methyl-2-oxopentanoate + H2O [RHEA:27694]
  (2R)-2,3-dihydroxy-3-methylbutanoate = 3-methyl-2-oxobutanoate + H2O [RHEA:24809]
Step 4 of 4: branched-chain-amino-acid transaminase (EC 2.6.1.42). Genes: CRD60_00030 (A0A366K9C0)
  L-valine + 2-oxoglutarate = 3-methyl-2-oxobutanoate + L-glutamate [RHEA:24813]
  L-leucine + 2-oxoglutarate = 4-methyl-2-oxopentanoate + L-glutamate [RHEA:18321]
  L-isoleucine + 2-oxoglutarate = (S)-3-methyl-2-oxopentanoate + L-glutamate [RHEA:24801]

Pathway: L-valine biosynthesis (amino-acid biosynthesis) in Bifidobacterium aemilianum.
